Protoporphyrin-IX biosynthesis in Chordeiles acutipennis

Class: Porphyrin-containing compound metabolism. Proteins placed by automatic annotation (unreviewed entries).

Sub-pathway: 5-aminolevulinate from glycine
Step 1 of 1: 5-aminolevulinate synthase (EC 2.3.1.37). Genes: Alas1 (CHOACU_R00398, A0A7L0TVG3)
  succinyl-CoA + glycine + H(+) = 5-aminolevulinate + CO2 + CoA [RHEA:12921]

Sub-pathway: coproporphyrinogen-III from 5-aminolevulinate
Step 1 of 4: porphobilinogen synthase (EC 4.2.1.24). Genes: Alad (CHOACU_R12874, A0A7L0UMZ0)
  2 5-aminolevulinate = porphobilinogen + 2 H2O + H(+) [RHEA:24064]
Step 2 of 4: hydroxymethylbilane synthase (EC 2.5.1.61). Genes: Hmbs (CHOACU_R13716, A0A7L0UEJ1)
  4 porphobilinogen + H2O = hydroxymethylbilane + 4 NH4(+) [RHEA:13185]
Step 3 of 4: uroporphyrinogen-III synthase (EC 4.2.1.75). Genes: Uros (CHOACU_R02620, A0A7L0UDA2)
  hydroxymethylbilane = uroporphyrinogen III + H2O [RHEA:18965]
Step 4 of 4: uroporphyrinogen decarboxylase (EC 4.1.1.37). Genes: Urod (CHOACU_R05161, A0A7L0U754)
  uroporphyrinogen III + 4 H(+) = coproporphyrinogen III + 4 CO2 [RHEA:19865]
  uroporphyrinogen I + 4 H(+) = coproporphyrinogen I + 4 CO2 [RHEA:31239]

Sub-pathway: protoporphyrinogen-IX from coproporphyrinogen-III (O2 route)
Step 1 of 1: coproporphyrinogen oxidase (EC 1.3.3.3). Genes: Cpox (CHOACU_R07978, A0A7L0TR82)
  coproporphyrinogen III + O2 + 2 H(+) = protoporphyrinogen IX + 2 CO2 + 2 H2O [RHEA:18257]
